UDP-N-acetyl-alpha-D-glucosamine biosynthesis in Desulfovibrio fairfieldensis

Class: Nucleotide-sugar biosynthesis. Proteins placed by automatic annotation (unreviewed entries).

Sub-pathway: UDP-N-acetyl-alpha-D-glucosamine from N-acetyl-alpha-D-glucosamine 1-phosphate
Step 1 of 1: UDP-N-acetylglucosamine diphosphorylase (EC 2.7.7.23); glucosamine-1-phosphate N-acetyltransferase (EC 2.3.1.157). Genes: glmU (AXF13_02395, A0A0X8JHX9)
  N-acetyl-alpha-D-glucosamine 1-phosphate + UTP + H(+) = UDP-N-acetyl-alpha-D-glucosamine + diphosphate [RHEA:13509]
  alpha-D-glucosamine 1-phosphate + acetyl-CoA = N-acetyl-alpha-D-glucosamine 1-phosphate + CoA + H(+) [RHEA:13725]
